LPS core biosynthesis in Cetobacterium somerae ATCC BAA-474

Class: Bacterial outer membrane biogenesis. Proteins placed by automatic annotation (unreviewed entries).

Member: lipid IVA 3-deoxy-D-manno-octulosonic acid transferase (EC 2.4.99.12). Genes: HMPREF0202_02347 (U7V850)
  lipid IVA (E. coli) + CMP-3-deoxy-beta-D-manno-octulosonate = alpha-Kdo-(2->6)-lipid IVA (E. coli) + CMP + H(+) [RHEA:28066]
